Vesicle trafficking > ER export trafficking > Coat protein II (COPII) coatomer machinery > coat protein complex > Sec23/24 cargo adaptor subcomplex
Micromonas commoda, MapMan bin assignment (PLAZA 5.0)

Identifier: 22.1.1.1.3
Parent bin: Vesicle trafficking > ER export trafficking > Coat protein II (COPII) coatomer machinery > coat protein complex
Child terms with annotated genes: Vesicle trafficking > ER export trafficking > Coat protein II (COPII) coatomer machinery > coat protein complex > Sec23/24 cargo adaptor subcomplex > component Sec23 (2); Vesicle trafficking > ER export trafficking > Coat protein II (COPII) coatomer machinery > coat protein complex > Sec23/24 cargo adaptor subcomplex > component Sec24 (3)

Vesicle trafficking > ER export trafficking > Coat protein II (COPII) coatomer machinery > coat protein complex > Sec23/24 cargo adaptor subcomplex > component Sec23 (2):
MCO10G324, MCO14G536

Vesicle trafficking > ER export trafficking > Coat protein II (COPII) coatomer machinery > coat protein complex > Sec23/24 cargo adaptor subcomplex > component Sec24 (3):
MCO02G136, MCO01G512, MCO01G513
